Clusters of the STRING functional association network
Organism: Diploscapter pachys

Mixed, incl. AN1-like Zinc finger, and Domain of unknown function DUF19: WR25_09692 (DB domain-containing protein); WR25_05416 (Uncharacterized protein); WR25_02012 (Uncharacterized protein); WR25_06988 (Uncharacterized protein); WR25_12248 (DB domain-containing protein); WR25_07063 (Uncharacterized protein)
Mixed, incl. Ganglioside GM2 activator, and Metallopeptidase, nematode: WR25_13806 (Uncharacterized protein); WR25_05037 (Uncharacterized protein); WR25_13514 (Lactamase_B domain-containing protein); WR25_08747 (Zinc metalloproteinase); WR25_08216 (Uncharacterized protein); WR25_14388 (Zinc metalloproteinase); WR25_12052 (Uncharacterized protein); WR25_22426 (Uncharacterized protein)
Mostly uncharacterized, incl. Lipase (class 2), and PGAP5/Cdc1/Ted1: WR25_06054 (Uncharacterized protein); WR25_04989 (Uncharacterized protein); WR25_05027 (SSD domain-containing protein); WR25_26158 (Uncharacterized protein); WR25_07622 (Uncharacterized protein); WR25_07623 (Uncharacterized protein); WR25_16487 (Uncharacterized protein); WR25_13959 (Uncharacterized protein); WR25_14683 (Uncharacterized protein); WR25_15538 (Uncharacterized protein); WR25_20417 (Uncharacterized protein); WR25_25397 (Uncharacterized protein); WR25_01669 (Uncharacterized protein); WR25_07437 (Uncharacterized protein); WR25_06364 (Uncharacterized protein); WR25_26706 (Uncharacterized protein); WR25_06343 (Uncharacterized protein); WR25_24206 (SSD domain-containing protein); WR25_06716 (Uncharacterized protein)
Mostly uncharacterized, incl. PGAP5/Cdc1/Ted1, and Uncharacterized protein T19C3.2-like: WR25_04989 (Uncharacterized protein); WR25_05027 (SSD domain-containing protein); WR25_26158 (Uncharacterized protein); WR25_13959 (Uncharacterized protein); WR25_15538 (Uncharacterized protein); WR25_20417 (Uncharacterized protein); WR25_01669 (Uncharacterized protein); WR25_26706 (Uncharacterized protein); WR25_06343 (Uncharacterized protein); WR25_24206 (SSD domain-containing protein); WR25_06716 (Uncharacterized protein)
Uncharacterized protein T19C3.2-like, and Lipase (class 2): WR25_04989 (Uncharacterized protein); WR25_26158 (Uncharacterized protein); WR25_15538 (Uncharacterized protein); WR25_26706 (Uncharacterized protein); WR25_06716 (Uncharacterized protein)
Mixed, incl. Pentose and glucuronate interconversions: WR25_06054 (Uncharacterized protein); WR25_07622 (Uncharacterized protein); WR25_07623 (Uncharacterized protein); WR25_16487 (Uncharacterized protein); WR25_14683 (Uncharacterized protein); WR25_25397 (Uncharacterized protein); WR25_07437 (Uncharacterized protein); WR25_06364 (Uncharacterized protein)
Mixed, incl. Ovo-like, and Terpenoid transport: WR25_03433 (Uncharacterized protein); WR25_15540 (Uncharacterized protein); WR25_01709 (Uncharacterized protein); WR25_18836 (Uncharacterized protein); WR25_07974 (Uncharacterized protein); WR25_16954 (Uncharacterized protein); WR25_05916 (Uncharacterized protein); WR25_22995 (Uncharacterized protein); WR25_22273 (Uncharacterized protein); WR25_17480 (Uncharacterized protein); WR25_21825 (Uncharacterized protein)
Ovo-like, and External side of apical plasma membrane: WR25_03433 (Uncharacterized protein); WR25_01709 (Uncharacterized protein); WR25_16954 (Uncharacterized protein); WR25_22995 (Uncharacterized protein); WR25_22273 (Uncharacterized protein); WR25_17480 (Uncharacterized protein)
Mixed, incl. Post-GPI attachment to proteins factor 2, and DB module: WR25_14489 (Uncharacterized protein); WR25_20672 (Uncharacterized protein); WR25_19029 (Uncharacterized protein); WR25_01496 (Uncharacterized protein); WR25_16373 (Col_cuticle_N domain-containing protein); WR25_04794 (DB domain-containing protein); WR25_12434 (Uncharacterized protein); WR25_06950 (Uncharacterized protein); WR25_03792 (Uncharacterized protein); WR25_03721 (Uncharacterized protein)
Post-GPI attachment to proteins factor 2, and Collagen chain trimerization: WR25_19029 (Uncharacterized protein); WR25_16373 (Col_cuticle_N domain-containing protein); WR25_12434 (Uncharacterized protein); WR25_06950 (Uncharacterized protein); WR25_03792 (Uncharacterized protein)
Mixed, incl. Catecholamine biosynthesis, and RNA splicing, via endonucleolytic cleavage and ligation: WR25_24930 (Uncharacterized protein); WR25_26118 (Cu2_monoox_C domain-containing protein); WR25_26119 (DOMON domain-containing protein); WR25_23826 (Uncharacterized protein); WR25_18808 (Uncharacterized protein); WR25_02204 (Amino_oxidase domain-containing protein); WR25_02203 (SWIRM domain-containing protein); WR25_08896 (IRF-2BP1_2 domain-containing protein); WR25_08870 (O-phosphoseryl-tRNA(Sec) selenium transferase); WR25_10799 (Uncharacterized protein); WR25_16329 (Uncharacterized protein); WR25_14058 (Uncharacterized protein); WR25_25432 (tRNA_int_end_N2 domain-containing protein); WR25_18174 (Uncharacterized protein); WR25_07380 (Uncharacterized protein); WR25_07487 (Putative hydroxypyruvate isomerase); WR25_00805 (Putative hydroxypyruvate isomerase); WR25_12545 (Uncharacterized protein); WR25_20038 (Peptidase S1 domain-containing protein); WR25_12525 (Uncharacterized protein); WR25_24025 (tRNA_int_endo domain-containing protein); WR25_17959 (Uncharacterized protein); WR25_05381 (O-phosphoseryl-tRNA(Sec) selenium transferase); WR25_05405 (IRF-2BP1_2 domain-containing protein); WR25_17375 (Uncharacterized protein); WR25_14505 (Uncharacterized protein); WR25_18159 (Uncharacterized protein); WR25_12133 (Uncharacterized protein); WR25_06632 (Uncharacterized protein); WR25_04119 (CCHC-type domain-containing protein); WR25_23600 (Uncharacterized protein); WR25_22873 (Uncharacterized protein); WR25_10857 (Uncharacterized protein); WR25_09279 (Uncharacterized protein); WR25_00743 (Uncharacterized protein); WR25_02879 (tRNA_int_end_N2 domain-containing protein); WR25_21850 (Integrase_H2C2 domain-containing protein); WR25_05730 (Integrase_H2C2 domain-containing protein); WR25_25129 (S-adenosylmethionine synthase); WR25_13329 (Uncharacterized protein); WR25_15602 (DOMON domain-containing protein)
Mixed, incl. Catecholamine biosynthesis, and Neurotransmitter clearance: WR25_24930 (Uncharacterized protein); WR25_26118 (Cu2_monoox_C domain-containing protein); WR25_26119 (DOMON domain-containing protein); WR25_23826 (Uncharacterized protein); WR25_18808 (Uncharacterized protein); WR25_02204 (Amino_oxidase domain-containing protein); WR25_02203 (SWIRM domain-containing protein); WR25_08896 (IRF-2BP1_2 domain-containing protein); WR25_10799 (Uncharacterized protein); WR25_14058 (Uncharacterized protein); WR25_18174 (Uncharacterized protein); WR25_07380 (Uncharacterized protein); WR25_12545 (Uncharacterized protein); WR25_20038 (Peptidase S1 domain-containing protein); WR25_12525 (Uncharacterized protein); WR25_05405 (IRF-2BP1_2 domain-containing protein); WR25_17375 (Uncharacterized protein); WR25_18159 (Uncharacterized protein); WR25_06632 (Uncharacterized protein); WR25_04119 (CCHC-type domain-containing protein); WR25_23600 (Uncharacterized protein); WR25_22873 (Uncharacterized protein); WR25_21850 (Integrase_H2C2 domain-containing protein); WR25_05730 (Integrase_H2C2 domain-containing protein); WR25_25129 (S-adenosylmethionine synthase); WR25_13329 (Uncharacterized protein); WR25_15602 (DOMON domain-containing protein)
Mixed, incl. Catecholamine biosynthesis, and Neurotransmitter clearance: WR25_24930 (Uncharacterized protein); WR25_26118 (Cu2_monoox_C domain-containing protein); WR25_26119 (DOMON domain-containing protein); WR25_23826 (Uncharacterized protein); WR25_02204 (Amino_oxidase domain-containing protein); WR25_02203 (SWIRM domain-containing protein); WR25_10799 (Uncharacterized protein); WR25_14058 (Uncharacterized protein); WR25_18174 (Uncharacterized protein); WR25_07380 (Uncharacterized protein); WR25_20038 (Peptidase S1 domain-containing protein); WR25_12525 (Uncharacterized protein); WR25_17375 (Uncharacterized protein); WR25_18159 (Uncharacterized protein); WR25_06632 (Uncharacterized protein); WR25_23600 (Uncharacterized protein); WR25_22873 (Uncharacterized protein); WR25_25129 (S-adenosylmethionine synthase); WR25_15602 (DOMON domain-containing protein)
Methyltransferase, NNMT/PNMT/TEMT, and O-methyltransferase: WR25_10799 (Uncharacterized protein); WR25_07380 (Uncharacterized protein); WR25_12525 (Uncharacterized protein); WR25_18159 (Uncharacterized protein); WR25_06632 (Uncharacterized protein); WR25_23600 (Uncharacterized protein)
Mixed, incl. Tyramine beta-hydroxylase/Dopamine beta-hydroxylase, and Trypsin-like serine protease: WR25_24930 (Uncharacterized protein); WR25_14058 (Uncharacterized protein); WR25_18174 (Uncharacterized protein); WR25_17375 (Uncharacterized protein); WR25_22873 (Uncharacterized protein); WR25_15602 (DOMON domain-containing protein)
Interferon regulatory factor 2-binding protein zinc finger, and Integrase zinc-binding domain: WR25_18808 (Uncharacterized protein); WR25_08896 (IRF-2BP1_2 domain-containing protein); WR25_05405 (IRF-2BP1_2 domain-containing protein); WR25_04119 (CCHC-type domain-containing protein); WR25_21850 (Integrase_H2C2 domain-containing protein); WR25_05730 (Integrase_H2C2 domain-containing protein)
tRNA-intron endonuclease complex, and Selenocysteine synthesis: WR25_08870 (O-phosphoseryl-tRNA(Sec) selenium transferase); WR25_16329 (Uncharacterized protein); WR25_25432 (tRNA_int_end_N2 domain-containing protein); WR25_07487 (Putative hydroxypyruvate isomerase); WR25_00805 (Putative hydroxypyruvate isomerase); WR25_24025 (tRNA_int_endo domain-containing protein); WR25_17959 (Uncharacterized protein); WR25_05381 (O-phosphoseryl-tRNA(Sec) selenium transferase); WR25_12133 (Uncharacterized protein); WR25_02879 (tRNA_int_end_N2 domain-containing protein)
tRNA-intron endonuclease complex, and Selenium: WR25_08870 (O-phosphoseryl-tRNA(Sec) selenium transferase); WR25_25432 (tRNA_int_end_N2 domain-containing protein); WR25_24025 (tRNA_int_endo domain-containing protein); WR25_12133 (Uncharacterized protein); WR25_02879 (tRNA_int_end_N2 domain-containing protein)
Mixed, incl. NRAGE signals death through JNK, and Actinin binding: WR25_01533 (Uncharacterized protein); WR25_09506 (Uncharacterized protein); WR25_05013 (Uncharacterized protein); WR25_24617 (Uncharacterized protein); WR25_23713 (IRG-type G domain-containing protein); WR25_18042 (Uncharacterized protein); WR25_22108 (Uncharacterized protein); WR25_25422 (PH domain-containing protein); WR25_25421 (Uncharacterized protein); WR25_00808 (DB domain-containing protein); WR25_16730 (Uncharacterized protein); WR25_05537 (Uncharacterized protein); WR25_17326 (PH_15 domain-containing protein); WR25_26231 (Uncharacterized protein); WR25_26264 (Uncharacterized protein); WR25_13022 (DHR-2 domain-containing protein); WR25_19479 (Uncharacterized protein); WR25_02347 (Uncharacterized protein); WR25_15043 (DLH domain-containing protein); WR25_12589 (Uncharacterized protein); WR25_02180 (Uncharacterized protein); WR25_02181 (Uncharacterized protein); WR25_19961 (LIM zinc-binding domain-containing protein); WR25_18667 (RING-type domain-containing protein); WR25_21793 (DLH domain-containing protein); WR25_17705 (Uncharacterized protein); WR25_16353 (DH domain-containing protein); WR25_02321 (Uncharacterized protein); WR25_12676 (Uncharacterized protein); WR25_14481 (PH_15 domain-containing protein); WR25_14168 (Ubiquitin-like domain-containing protein); WR25_12975 (IRG-type G domain-containing protein); WR25_18599 (Uncharacterized protein); WR25_05705 (Uncharacterized protein); WR25_06503 (DLH domain-containing protein)
Mixed, incl. NRAGE signals death through JNK, and DOCKER, Lobe C: WR25_01533 (Uncharacterized protein); WR25_24617 (Uncharacterized protein); WR25_23713 (IRG-type G domain-containing protein); WR25_18042 (Uncharacterized protein); WR25_22108 (Uncharacterized protein); WR25_25422 (PH domain-containing protein); WR25_25421 (Uncharacterized protein); WR25_16730 (Uncharacterized protein); WR25_05537 (Uncharacterized protein); WR25_26231 (Uncharacterized protein); WR25_26264 (Uncharacterized protein); WR25_13022 (DHR-2 domain-containing protein); WR25_19479 (Uncharacterized protein); WR25_02347 (Uncharacterized protein); WR25_02180 (Uncharacterized protein); WR25_02181 (Uncharacterized protein); WR25_19961 (LIM zinc-binding domain-containing protein); WR25_17705 (Uncharacterized protein); WR25_16353 (DH domain-containing protein); WR25_12676 (Uncharacterized protein); WR25_12975 (IRG-type G domain-containing protein); WR25_18599 (Uncharacterized protein)
Mixed, incl. DOCKER, Lobe C, and Guanine nucleotide exchange factor for Rho/Rac/Cdc42-like GTPases: WR25_01533 (Uncharacterized protein); WR25_24617 (Uncharacterized protein); WR25_18042 (Uncharacterized protein); WR25_22108 (Uncharacterized protein); WR25_05537 (Uncharacterized protein); WR25_26231 (Uncharacterized protein); WR25_13022 (DHR-2 domain-containing protein); WR25_02347 (Uncharacterized protein); WR25_02180 (Uncharacterized protein); WR25_02181 (Uncharacterized protein); WR25_17705 (Uncharacterized protein); WR25_16353 (DH domain-containing protein); WR25_12676 (Uncharacterized protein); WR25_18599 (Uncharacterized protein)
DOCKER, Lobe C, and RhoGEF domain: WR25_01533 (Uncharacterized protein); WR25_05537 (Uncharacterized protein); WR25_26231 (Uncharacterized protein); WR25_13022 (DHR-2 domain-containing protein); WR25_16353 (DH domain-containing protein); WR25_12676 (Uncharacterized protein)
Ephexin-like, PH domain, and Guanine nucleotide exchange factor for Rho/Rac/Cdc42-like GTPases: WR25_18042 (Uncharacterized protein); WR25_02347 (Uncharacterized protein); WR25_02180 (Uncharacterized protein); WR25_02181 (Uncharacterized protein); WR25_18599 (Uncharacterized protein)
Immunity-related GTPases-like, and Filopodium assembly: WR25_23713 (IRG-type G domain-containing protein); WR25_25422 (PH domain-containing protein); WR25_25421 (Uncharacterized protein); WR25_26264 (Uncharacterized protein); WR25_19961 (LIM zinc-binding domain-containing protein); WR25_12975 (IRG-type G domain-containing protein)
Actinin binding, and Dienelactone hydrolase: WR25_09506 (Uncharacterized protein); WR25_05013 (Uncharacterized protein); WR25_00808 (DB domain-containing protein); WR25_17326 (PH_15 domain-containing protein); WR25_15043 (DLH domain-containing protein); WR25_12589 (Uncharacterized protein); WR25_18667 (RING-type domain-containing protein); WR25_21793 (DLH domain-containing protein); WR25_02321 (Uncharacterized protein); WR25_14481 (PH_15 domain-containing protein); WR25_14168 (Ubiquitin-like domain-containing protein); WR25_05705 (Uncharacterized protein)
Dienelactone hydrolase, and PH_15 domain: WR25_05013 (Uncharacterized protein); WR25_15043 (DLH domain-containing protein); WR25_18667 (RING-type domain-containing protein); WR25_21793 (DLH domain-containing protein); WR25_02321 (Uncharacterized protein); WR25_14481 (PH_15 domain-containing protein)
Mixed, incl. tRNA wobble uridine modification, and Peptidyl-diphthamide metabolic process: WR25_15486 (Fe2OG dioxygenase domain-containing protein); WR25_23389 (Tetraspanin); WR25_02293 (Uncharacterized protein); WR25_13541 (Uncharacterized protein); WR25_13544 (Uncharacterized protein); WR25_02282 (Flavodoxin-like domain-containing protein); WR25_00164 (CADG domain-containing protein); WR25_25836 (Uncharacterized protein); WR25_20396 (DPH-type MB domain-containing protein); WR25_07684 (Uncharacterized protein); WR25_03221 (Uncharacterized protein); WR25_26896 (Uncharacterized protein); WR25_01056 (Uncharacterized protein); WR25_16100 (Uncharacterized protein); WR25_00394 (Uncharacterized protein); WR25_18367 (Uncharacterized protein); WR25_06962 (Uncharacterized protein); WR25_06961 (Uncharacterized protein); WR25_13911 (Uncharacterized protein); WR25_17467 (SAM_MT_TRM5_TYW2 domain-containing protein); WR25_20941 (2OG-FeII_Oxy_2 domain-containing protein); WR25_01152 (Ammonium transporter); WR25_22173 (Uncharacterized protein); WR25_16655 (SAM_MT_TRM5_TYW2 domain-containing protein); WR25_05900 (Cytoplasmic tRNA 2-thiolation protein 1); WR25_14297 (Elongator complex protein 3); WR25_14286 (Uncharacterized protein); WR25_15329 (2-(3-amino-3-carboxypropyl)histidine synthase subunit 2); WR25_05458 (Uncharacterized protein); WR25_27011 (Methyltransf_11 domain-containing protein); WR25_26776 (MTS domain-containing protein); WR25_11647 (2-(3-amino-3-carboxypropyl)histidine synthase subunit 1); WR25_11649 (Uncharacterized protein); WR25_08715 (Methyltransf_11 domain-containing protein); WR25_22665 (Uncharacterized protein); WR25_24870 (Uncharacterized protein); WR25_16121 (Uncharacterized protein); WR25_24909 (2OG-FeII_Oxy_2 domain-containing protein); WR25_19580 (Uncharacterized protein); WR25_17966 (Uncharacterized protein); WR25_06120 (Flavodoxin-like domain-containing protein); WR25_10123 (Probable ribosome biogenesis protein WR25_10123); WR25_14630 (UPF0020 domain-containing protein); WR25_13677 (UPF0020 domain-containing protein); WR25_10090 (Uncharacterized protein); WR25_12783 (Uncharacterized protein); WR25_25094 (DPH-type MB domain-containing protein); WR25_14652 (Uncharacterized protein); WR25_08705 (WD_REPEATS_REGION domain-containing protein); WR25_03710 (Uncharacterized protein); WR25_06004 (Uncharacterized protein); WR25_02749 (WD_REPEATS_REGION domain-containing protein); WR25_08156 (Uncharacterized protein); WR25_05259 (Ammonium transporter); WR25_08157 (Uncharacterized protein); WR25_13248 (Diphthine--ammonia ligase); WR25_21493 (Tetraspanin); WR25_04681 (Methyltranfer_dom domain-containing protein)
Mixed, incl. tRNA wobble uridine modification, and Peptidyl-diphthamide metabolic process: WR25_23389 (Tetraspanin); WR25_02293 (Uncharacterized protein); WR25_13541 (Uncharacterized protein); WR25_13544 (Uncharacterized protein); WR25_02282 (Flavodoxin-like domain-containing protein); WR25_00164 (CADG domain-containing protein); WR25_20396 (DPH-type MB domain-containing protein); WR25_26896 (Uncharacterized protein); WR25_01056 (Uncharacterized protein); WR25_16100 (Uncharacterized protein); WR25_00394 (Uncharacterized protein); WR25_17467 (SAM_MT_TRM5_TYW2 domain-containing protein); WR25_16655 (SAM_MT_TRM5_TYW2 domain-containing protein); WR25_05900 (Cytoplasmic tRNA 2-thiolation protein 1); WR25_14297 (Elongator complex protein 3); WR25_14286 (Uncharacterized protein); WR25_15329 (2-(3-amino-3-carboxypropyl)histidine synthase subunit 2); WR25_27011 (Methyltransf_11 domain-containing protein); WR25_26776 (MTS domain-containing protein); WR25_11647 (2-(3-amino-3-carboxypropyl)histidine synthase subunit 1); WR25_11649 (Uncharacterized protein); WR25_08715 (Methyltransf_11 domain-containing protein); WR25_22665 (Uncharacterized protein); WR25_16121 (Uncharacterized protein); WR25_19580 (Uncharacterized protein); WR25_17966 (Uncharacterized protein); WR25_06120 (Flavodoxin-like domain-containing protein); WR25_10123 (Probable ribosome biogenesis protein WR25_10123); WR25_14630 (UPF0020 domain-containing protein); WR25_13677 (UPF0020 domain-containing protein); WR25_10090 (Uncharacterized protein); WR25_12783 (Uncharacterized protein); WR25_25094 (DPH-type MB domain-containing protein); WR25_14652 (Uncharacterized protein); WR25_08705 (WD_REPEATS_REGION domain-containing protein); WR25_03710 (Uncharacterized protein); WR25_06004 (Uncharacterized protein); WR25_02749 (WD_REPEATS_REGION domain-containing protein); WR25_13248 (Diphthine--ammonia ligase); WR25_21493 (Tetraspanin); WR25_04681 (Methyltranfer_dom domain-containing protein)
Peptidyl-diphthamide metabolic process, and Elongator holoenzyme complex: WR25_23389 (Tetraspanin); WR25_02293 (Uncharacterized protein); WR25_13541 (Uncharacterized protein); WR25_13544 (Uncharacterized protein); WR25_00164 (CADG domain-containing protein); WR25_20396 (DPH-type MB domain-containing protein); WR25_26896 (Uncharacterized protein); WR25_16100 (Uncharacterized protein); WR25_05900 (Cytoplasmic tRNA 2-thiolation protein 1); WR25_14297 (Elongator complex protein 3); WR25_14286 (Uncharacterized protein); WR25_15329 (2-(3-amino-3-carboxypropyl)histidine synthase subunit 2); WR25_11647 (2-(3-amino-3-carboxypropyl)histidine synthase subunit 1); WR25_16121 (Uncharacterized protein); WR25_17966 (Uncharacterized protein); WR25_12783 (Uncharacterized protein); WR25_25094 (DPH-type MB domain-containing protein); WR25_08705 (WD_REPEATS_REGION domain-containing protein); WR25_03710 (Uncharacterized protein); WR25_02749 (WD_REPEATS_REGION domain-containing protein); WR25_13248 (Diphthine--ammonia ligase); WR25_21493 (Tetraspanin)
Mixed, incl. Elongator holoenzyme complex, and Sarcoglycan alpha/epsilon: WR25_23389 (Tetraspanin); WR25_02293 (Uncharacterized protein); WR25_00164 (CADG domain-containing protein); WR25_26896 (Uncharacterized protein); WR25_16100 (Uncharacterized protein); WR25_05900 (Cytoplasmic tRNA 2-thiolation protein 1); WR25_14297 (Elongator complex protein 3); WR25_14286 (Uncharacterized protein); WR25_16121 (Uncharacterized protein); WR25_12783 (Uncharacterized protein); WR25_03710 (Uncharacterized protein); WR25_21493 (Tetraspanin)
Elongator holoenzyme complex: WR25_26896 (Uncharacterized protein); WR25_14297 (Elongator complex protein 3); WR25_14286 (Uncharacterized protein); WR25_16121 (Uncharacterized protein); WR25_12783 (Uncharacterized protein)
Peptidyl-diphthamide metabolic process: WR25_13541 (Uncharacterized protein); WR25_13544 (Uncharacterized protein); WR25_20396 (DPH-type MB domain-containing protein); WR25_15329 (2-(3-amino-3-carboxypropyl)histidine synthase subunit 2); WR25_11647 (2-(3-amino-3-carboxypropyl)histidine synthase subunit 1); WR25_17966 (Uncharacterized protein); WR25_25094 (DPH-type MB domain-containing protein); WR25_08705 (WD_REPEATS_REGION domain-containing protein); WR25_02749 (WD_REPEATS_REGION domain-containing protein); WR25_13248 (Diphthine--ammonia ligase)
Diphthamide synthesis DPH1/DPH2, domain 3, and CSL zinc finger: WR25_13541 (Uncharacterized protein); WR25_20396 (DPH-type MB domain-containing protein); WR25_15329 (2-(3-amino-3-carboxypropyl)histidine synthase subunit 2); WR25_11647 (2-(3-amino-3-carboxypropyl)histidine synthase subunit 1); WR25_25094 (DPH-type MB domain-containing protein)
DNA repair protein XRCC4-like, C-terminal, and Myosin heavy chain binding: WR25_26163 (Uncharacterized protein); WR25_14293 (Uncharacterized protein); WR25_08785 (Uncharacterized protein); WR25_16903 (Uncharacterized protein); WR25_12620 (Myosin motor domain-containing protein)
Mixed, incl. DNA methylase, N-6 adenine-specific, conserved site, and rRNA (guanine-N7)-methylation: WR25_02282 (Flavodoxin-like domain-containing protein); WR25_01056 (Uncharacterized protein); WR25_17467 (SAM_MT_TRM5_TYW2 domain-containing protein); WR25_16655 (SAM_MT_TRM5_TYW2 domain-containing protein); WR25_27011 (Methyltransf_11 domain-containing protein); WR25_26776 (MTS domain-containing protein); WR25_11649 (Uncharacterized protein); WR25_08715 (Methyltransf_11 domain-containing protein); WR25_22665 (Uncharacterized protein); WR25_06120 (Flavodoxin-like domain-containing protein); WR25_14630 (UPF0020 domain-containing protein); WR25_13677 (UPF0020 domain-containing protein); WR25_14652 (Uncharacterized protein); WR25_06004 (Uncharacterized protein); WR25_04681 (Methyltranfer_dom domain-containing protein)
Mixed, incl. Trm112-like, and Putative RNA methylase family UPF0020: WR25_01056 (Uncharacterized protein); WR25_26776 (MTS domain-containing protein); WR25_11649 (Uncharacterized protein); WR25_22665 (Uncharacterized protein); WR25_14630 (UPF0020 domain-containing protein); WR25_13677 (UPF0020 domain-containing protein); WR25_14652 (Uncharacterized protein)
Mixed, incl. Alpha-ketoglutarate-dependent dioxygenase AlkB-like superfamily, and DNA alkylation: WR25_15486 (Fe2OG dioxygenase domain-containing protein); WR25_07684 (Uncharacterized protein); WR25_03221 (Uncharacterized protein); WR25_18367 (Uncharacterized protein); WR25_06962 (Uncharacterized protein); WR25_13911 (Uncharacterized protein); WR25_20941 (2OG-FeII_Oxy_2 domain-containing protein); WR25_01152 (Ammonium transporter); WR25_22173 (Uncharacterized protein); WR25_05458 (Uncharacterized protein); WR25_24870 (Uncharacterized protein); WR25_24909 (2OG-FeII_Oxy_2 domain-containing protein); WR25_08156 (Uncharacterized protein); WR25_05259 (Ammonium transporter); WR25_08157 (Uncharacterized protein)
